Organism: Reichenbachiella agariperforans. Proteins placed by automatic annotation (unreviewed entries).

Member: thymidylate synthase (EC 2.1.1.45). Genes: thyA (SAMN04488028_10960, A0A1M6VI79)
  dUMP + (6R)-5,10-methylene-5,6,7,8-tetrahydrofolate = 7,8-dihydrofolate + dTMP [RHEA:12104]

Pathway: dTTP biosynthesis (pyrimidine metabolism) in Reichenbachiella agariperforans.
